# Cell division > DNA replication > maturation > ribonuclease H2 complex > subunit C

Organism: Beta vulgaris subsp. vulgaris
Source: MapMan bin assignment (MapMan store resource 534)

Genes assigned to this bin (2):
- bv2_041560_pgoi
- bv_024040_cayc

Identifier: 13.1.4.1.3
Parent bin: Cell division > DNA replication > maturation > ribonuclease H2 complex
